# Folate biosynthesis - Orcinus orca (killer whale)
KEGG pathway oor00790
Organism: Orcinus orca (killer whale) (Eukaryotes > Animals > Mammals > Artiodactyla)
The steps and any description are KEGG's general ones. This genome's genes are matched to them by orthology.
Class: Metabolism > Metabolism of cofactors and vitamins

Tetrahydrobiopterin biosynthesis, GTP => BH4 (module M00842, complete in this genome)
Step 1: GTP => Formamidopyrimidine nucleoside triphosphate. GTP + H2O <=> Formamidopyrimidine nucleoside triphosphate (R00428, EC 3.5.4.16). Catalysed by GTP cyclohydrolase IA: GCH1 (101276200).
Step 2: Formamidopyrimidine nucleoside triphosphate => 2,5-Diaminopyrimidine nucleoside triphosphate. Formamidopyrimidine nucleoside triphosphate + H2O <=> 2,5-Diaminopyrimidine nucleoside triphosphate + Formate (R05046, EC 3.5.4.16). Catalysed by GTP cyclohydrolase IA: GCH1.
Step 3: 2,5-Diaminopyrimidine nucleoside triphosphate <=> 2,5-Diamino-6-(5'-triphosphoryl-3',4'-trihydroxy-2'-oxopentyl)-amino-4-oxopyrimidine (R05048, EC 3.5.4.16). Catalysed by GTP cyclohydrolase IA: GCH1.
Step 4: 2,5-Diamino-6-(5'-triphosphoryl-3',4'-trihydroxy-2'-oxopentyl)-amino-4-oxopyrimidine => 7,8-Dihydroneopterin 3'-triphosphate. 7,8-Dihydroneopterin 3'-triphosphate + H2O <=> 2,5-Diamino-6-(5'-triphosphoryl-3',4'-trihydroxy-2'-oxopentyl)-amino-4-oxopyrimidine (R04639, EC 3.5.4.16). Catalysed by GTP cyclohydrolase IA: GCH1.
Step 5: 7,8-Dihydroneopterin 3'-triphosphate => 6-Pyruvoyltetrahydropterin. 7,8-Dihydroneopterin 3'-triphosphate <=> 6-Pyruvoyltetrahydropterin + Triphosphate (R04286, EC 4.2.3.12). Catalysed by 6-pyruvoyltetrahydropterin/6-carboxytetrahydropterin synthase: PTS (101270794).
Step 6: 6-Pyruvoyltetrahydropterin => Tetrahydrobiopterin. Tetrahydrobiopterin + 2 NADP+ <=> 6-Pyruvoyltetrahydropterin + 2 NADPH + 2 H+ (R08208, EC 1.1.1.153). Catalysed by sepiapterin reductase: SPR (101287410).

Molybdenum cofactor biosynthesis, GTP => molybdenum cofactor (module M00880, complete in this genome)
Step 1: GTP => (8S)-3',8-Cyclo-7,8-dihydroguanosine 5'-triphosphate. GTP + S-Adenosyl-L-methionine + Reduced acceptor <=> (8S)-3',8-Cyclo-7,8-dihydroguanosine 5'-triphosphate + 5'-Deoxyadenosine + L-Methionine + Acceptor (R09394, EC 4.1.99.22). Catalysed by GTP 3',8-cyclase / cyclic pyranopterin monophosphate synthase: MOCS1 (101281233).
Step 2: (8S)-3',8-Cyclo-7,8-dihydroguanosine 5'-triphosphate => Precursor Z. (8S)-3',8-Cyclo-7,8-dihydroguanosine 5'-triphosphate + H2O <=> Precursor Z + Diphosphate (R11372, EC 4.6.1.17). Catalysed by GTP 3',8-cyclase / cyclic pyranopterin monophosphate synthase: MOCS1.
Step 3: Precursor Z => Molybdopterin. Precursor Z + 2 Thiocarboxy-[sulfur-carrier protein] <=> Molybdopterin + 2 Sulfur-carrier protein (R09395, EC 2.8.1.12). Catalysed by molybdopterin synthase catalytic subunit: MOCS2 (101280584).
Step 4: Molybdopterin => Adenylated molybdopterin. ATP + Molybdopterin <=> Diphosphate + Adenylated molybdopterin (R09726, EC 2.7.7.75). Catalysed by gephyrin: GPHN (101279847).
Step 5: Adenylated molybdopterin => Molybdoenzyme molybdenum cofactor. Adenylated molybdopterin + Molybdate <=> Molybdoenzyme molybdenum cofactor + AMP + H2O (R09735, EC 2.10.1.1). Catalysed by gephyrin: GPHN.

Tetrahydrofolate biosynthesis, GTP => THF (module M00126, partly present)
Step 1: GTP => Formamidopyrimidine nucleoside triphosphate. Reaction R00428 (GCH1), as in step 1 of module M00842.
Step 2: Formamidopyrimidine nucleoside triphosphate => 2,5-Diaminopyrimidine nucleoside triphosphate. Reaction R05046 (GCH1), as in step 2 of module M00842.
Step 3: 2,5-Diaminopyrimidine nucleoside triphosphate => 2,5-Diamino-6-(5'-triphosphoryl-3',4'-trihydroxy-2'-oxopentyl)-amino-4-oxopyrimidine. Reaction R05048 (GCH1), as in step 3 of module M00842.
Step 4: 2,5-Diamino-6-(5'-triphosphoryl-3',4'-trihydroxy-2'-oxopentyl)-amino-4-oxopyrimidine => 7,8-Dihydroneopterin 3'-triphosphate. Reaction R04639 (GCH1), as in step 4 of module M00842.
Step 5: 7,8-Dihydroneopterin 3'-triphosphate => Dihydroneopterin phosphate. Reaction R04638. No gene is listed for this step.
Step 6: Dihydroneopterin phosphate => 7,8-Dihydroneopterin. Reaction R04621. No gene is listed for this step.
  Alternative to steps 5-6: 7,8-Dihydroneopterin 3'-triphosphate => 7,8-Dihydroneopterin. 7,8-Dihydroneopterin 3'-triphosphate + 3 H2O <=> 7,8-Dihydroneopterin + 3 Orthophosphate (R04620, EC 3.1.3.1). Catalysed by alkaline phosphatase: ALPI (101274631), ALPL (101289722).
Step 7: 7,8-Dihydroneopterin => 6-(Hydroxymethyl)-7,8-dihydropterin. Reaction R03504. No gene is listed for this step.
Step 8: 6-(Hydroxymethyl)-7,8-dihydropterin => 6-Hydroxymethyl-7,8-dihydropterin diphosphate. Reaction R03503. No gene is listed for this step.
Step 9: From the product of step 7: 6-(Hydroxymethyl)-7,8-dihydropterin => Dihydropteroate. Reaction R03066. No gene is listed for this step.
Step 10: From the product of step 8: 6-Hydroxymethyl-7,8-dihydropterin diphosphate => Dihydropteroate. Reaction R03067. No gene is listed for this step.
Step 11: Dihydropteroate => Dihydrofolate. ATP + Dihydropteroate + L-Glutamate <=> ADP + Orthophosphate + Dihydrofolate (R02237, EC 6.3.2.17). Catalysed by folylpolyglutamate synthase: FPGS (101280135).
Step 12: Dihydrofolate <=> Tetrahydrofolate. Tetrahydrofolate + NAD+ <=> Dihydrofolate + NADH + H+ (R00936, EC 1.5.1.3). Catalysed by dihydrofolate reductase: 101271220, 101279308, DHFR (101286743), 117200946, 125964262. Alternatively: Tetrahydrofolate + NADP+ <=> Dihydrofolate + NADPH + H+ (R00939, EC 1.5.1.3). Catalysed by dihydrofolate reductase: 101271220, 101279308, DHFR, 117200946, 125964262.

Further reactions
  7,8-Dihydroneopterin 3'-triphosphate => 6-Carboxy-5,6,7,8-tetrahydropterin. 7,8-Dihydroneopterin 3'-triphosphate + H2O <=> 6-Carboxy-5,6,7,8-tetrahydropterin + Acetaldehyde + Triphosphate (R09959, EC 4.1.2.50). Catalysed by 6-pyruvoyltetrahydropterin/6-carboxytetrahydropterin synthase: PTS.
  Dihydrofolate <=> Folate. Dihydrofolate + NAD+ <=> Folate + NADH + H+ (R02235, EC 1.5.1.3). Catalysed by dihydrofolate reductase: 101271220, 101279308, DHFR, 117200946, 125964262.
  Folate => Tetrahydrofolate. Tetrahydrofolate + 2 NAD+ <=> Folate + 2 NADH + 2 H+ (R00937, EC 1.5.1.3). Catalysed by dihydrofolate reductase: 101271220, 101279308, DHFR, 117200946, 125964262.
  Tetrahydrofolate <=> THF-L-glutamate. ATP + Tetrahydrofolate + L-Glutamate <=> ADP + Orthophosphate + THF-L-glutamate (R00942, EC 6.3.2.17). Catalysed by folylpolyglutamate synthase: FPGS.
  Folate => Tetrahydrofolate. Tetrahydrofolate + 2 NADP+ <=> Folate + 2 NADPH + 2 H+ (R00940, EC 1.5.1.3). Catalysed by dihydrofolate reductase: 101271220, 101279308, DHFR, 117200946, 125964262.
  Dihydrofolate <=> Folate. Dihydrofolate + NADP+ <=> Folate + NADPH + H+ (R02236, EC 1.5.1.3). Catalysed by dihydrofolate reductase: 101271220, 101279308, DHFR, 117200946, 125964262.
  6-Pyruvoyltetrahydropterin => 6-Lactoyl-5,6,7,8-tetrahydropterin. 6-Lactoyl-5,6,7,8-tetrahydropterin + NADP+ <=> 6-Pyruvoyltetrahydropterin + NADPH + H+ (R04285, EC 1.1.1.184, 1.1.1.21). Catalysed by aldehyde reductase: AKR1B1 (101287897); carbonyl reductase 1: 101289691.
  6-Lactoyl-5,6,7,8-tetrahydropterin => Tetrahydrobiopterin. Tetrahydrobiopterin + NADP+ <=> 6-Lactoyl-5,6,7,8-tetrahydropterin + NADPH + H+ (R01813, EC 1.1.1.153). Catalysed by sepiapterin reductase: SPR.
  Tetrahydrobiopterin => 4a-Hydroxytetrahydrobiopterin. L-Phenylalanine + Tetrahydrobiopterin + Oxygen <=> L-Tyrosine + 4a-Hydroxytetrahydrobiopterin (R07211, EC 1.14.16.1). Catalysed by phenylalanine-4-hydroxylase: PAH (101269705).
  4a-Hydroxytetrahydrobiopterin => Dihydrobiopterin. 4a-Hydroxytetrahydrobiopterin <=> Dihydrobiopterin + H2O (R04734, EC 4.2.1.96). Catalysed by 4a-hydroxytetrahydrobiopterin dehydratase: PCBD1 (101275441), PCBD2 (101286321).
  Dihydrobiopterin <=> Tetrahydrobiopterin. Dihydrobiopterin + NADH + H+ <=> Tetrahydrobiopterin + NAD+ (R01793, EC 1.5.1.34). Catalysed by dihydropteridine reductase: QDPR (101279432).
  Tetrahydrobiopterin => 4a-Hydroxytetrahydrobiopterin. L-Tyrosine + Tetrahydrobiopterin + Oxygen <=> 3,4-Dihydroxy-L-phenylalanine + 4a-Hydroxytetrahydrobiopterin (R07212, EC 1.14.16.2). Catalysed by tyrosine 3-monooxygenase: TH (101278256).
  Tetrahydrobiopterin => 4a-Hydroxytetrahydrobiopterin. L-Tryptophan + Tetrahydrobiopterin + Oxygen <=> 5-Hydroxy-L-tryptophan + 4a-Hydroxytetrahydrobiopterin (R07213, EC 1.14.16.4). Catalysed by tryptophan 5-monooxygenase: TPH2 (101271217), TPH1 (101273510).
  Dihydrobiopterin <=> Tetrahydrobiopterin. Dihydrobiopterin + NADPH + H+ <=> Tetrahydrobiopterin + NADP+ (R01794, EC 1.5.1.34). Catalysed by dihydropteridine reductase: QDPR.
  7,8-Dihydrobiopterin => Tetrahydrobiopterin. Tetrahydrobiopterin + NADP+ <=> 7,8-Dihydrobiopterin + NADPH + H+ (R11765, EC 1.5.1.3). Catalysed by dihydrofolate reductase: 101271220, 101279308, DHFR, 117200946, 125964262.
  Sepiapterin => 7,8-Dihydrobiopterin. 7,8-Dihydrobiopterin + NADP+ <=> Sepiapterin + NADPH + H+ (R02975, EC 1.1.1.153, 1.1.1.184). Catalysed by sepiapterin reductase: SPR; carbonyl reductase 1: 101289691.
  6-Pyruvoyltetrahydropterin => 6-(1'-Hydroxy-2'-oxopropyl)-tetrahydropterin. 6-(1'-Hydroxy-2'-oxopropyl)-tetrahydropterin + NADP+ <=> 6-Pyruvoyltetrahydropterin + NADPH + H+ (R11763, EC 1.1.1.153, 1.1.1.213). Catalysed by sepiapterin reductase: SPR; aldo-keto reductase family 1 member C3: 101273575, 101281536.
  6-(1'-Hydroxy-2'-oxopropyl)-tetrahydropterin => Tetrahydrobiopterin. Tetrahydrobiopterin + NADP+ <=> 6-(1'-Hydroxy-2'-oxopropyl)-tetrahydropterin + NADPH + H+ (R11764, EC 1.1.1.21). Catalysed by aldehyde reductase: AKR1B1.
  Molybdoenzyme molybdenum cofactor => Thio-molybdenum cofactor. Molybdoenzyme molybdenum cofactor + L-Cysteine + Reduced acceptor + H+ <=> Thio-molybdenum cofactor + L-Alanine + H2O + Acceptor (R11583, EC 2.8.1.9). Catalysed by molybdenum cofactor sulfurtransferase: MOCOS (101270096).
  THF-polyglutamate <=> THF-polyglutamate. ATP + THF-polyglutamate(n) + L-Glutamate <=> ADP + Orthophosphate + THF-polyglutamate(n+1) (R04241, EC 6.3.2.17). Catalysed by folylpolyglutamate synthase: FPGS.
  THF-polyglutamate => Tetrahydrofolate. THF-polyglutamate + (n-1) H2O <=> Tetrahydrofolate + (n-1) L-Glutamate (R04242, EC 3.4.19.9). Catalysed by gamma-glutamyl hydrolase: GGH (101273875).

Compounds on the reference map, across all species
GTP; Tetrahydrofolate; 5-Phospho-alpha-D-ribose 1-diphosphate; 4-Hydroxybenzoate; Chorismate; Glycolaldehyde; Dihydrobiopterin; Tetrahydrobiopterin; Dihydrofolate; Folate; 4-Aminobenzoate; Sepiapterin; Dihydropteroate; 5,6,7,8-Tetrahydromethanopterin; 6-(Hydroxymethyl)-7,8-dihydropterin; 2,5-Diamino-6-(5-phospho-D-ribosylamino)pyrimidin-4(3H)-one; Pyrimidodiazepine; 7,8-Dihydrobiopterin; THF-polyglutamate; 6-Pyruvoyltetrahydropterin; 6-Lactoyl-5,6,7,8-tetrahydropterin; 6-Hydroxymethyl-7,8-dihydropterin diphosphate; 7,8-Dihydroneopterin; 7,8-Dihydroneopterin 3'-triphosphate; Formamidopyrimidine nucleoside triphosphate; 2,5-Diaminopyrimidine nucleoside triphosphate; Molybdopterin; Dihydroneopterin phosphate; Neopterin; 7,8-Dihydromethanopterin; 2,5-Diamino-6-(5'-triphosphoryl-3',4'-trihydroxy-2'-oxopentyl)-amino-4-oxopyrimidine; Biopterin; THF-L-glutamate; 4-Amino-4-deoxychorismate; 4a-Hydroxytetrahydrobiopterin; 7-Cyano-7-carbaguanine; 7-Aminomethyl-7-carbaguanine; Molybdoenzyme molybdenum cofactor; Precursor Z; Tetrahydrosarcinapterin; Adenylated molybdopterin; Guanylyl molybdenum cofactor; 6-Carboxy-5,6,7,8-tetrahydropterin; 7-Carboxy-7-carbaguanine; L-threo-Tetrahydrobiopterin; 4-(beta-D-Ribofuranosyl)aniline 5'-phosphate; N-[(7,8-Dihydropterin-6-yl)methyl]-4-(beta-D-ribofuranosyl)aniline 5'-phosphate; 7,8-Dihydroneopterin 2'-phosphate; 7,8-Dihydroneopterin 2',3'-cyclic phosphate; 5,6,7,8-Tetrahydromonapterin; 7,8-Dihydromonapterin; 7,8-Dihydroxanthopterin; 7,8-Dihydromonapterin 3'-triphosphate; 4-(beta-D-Ribofuranosyl)phenol 5'-phosphate; (8S)-3',8-Cyclo-7,8-dihydroguanosine 5'-triphosphate; Cytidylyl molybdenum cofactor; Thio-molybdenum cofactor; 6-(1'-Hydroxy-2'-oxopropyl)-tetrahydropterin

Modules complete in this genome
  Tetrahydrobiopterin biosynthesis, GTP => BH4 (M00842)
  Molybdenum cofactor biosynthesis, GTP => molybdenum cofactor (M00880)

Related pathways
  Purine metabolism; Phenylalanine, tyrosine and tryptophan biosynthesis; One carbon pool by folate
